Pathway: Mycolic acid biosynthesis - Pseudoalteromonas sp. MT33b
KEGG pathway psmb00074
Organism: Pseudoalteromonas sp. MT33b (Prokaryotes > Bacteria > other Gammaproteobacteria > Pseudoalteromonas)
Derived from the reference map by orthology, which does not show that the pathway is active here.
Only part of this genome's gene assignments is listed here.
Class: Metabolism > Lipid metabolism

Reactions
* Malonyl-CoA + Acyl-carrier protein => Malonyl-[acyl-carrier protein]. Malonyl-CoA + Acyl-carrier protein <=> CoA + Malonyl-[acyl-carrier protein] (R01626, EC 2.3.1.39). Catalysed by [acyl-carrier-protein] S-malonyltransferase: fabD (H3302_08875).
